# Folate biosynthesis - Halyomorpha halys (brown marmorated stink bug)
KEGG pathway hhal00790
Organism: Halyomorpha halys (brown marmorated stink bug) (Eukaryotes > Animals > Insects > other Insecta)
Projected from a reference pathway through KEGG orthologs, so not all of it need apply to this organism.
Class: Metabolism > Metabolism of cofactors and vitamins

[Tetrahydrobiopterin biosynthesis, GTP => BH4 (module M00842, complete in this genome)]
1) GTP => Formamidopyrimidine nucleoside triphosphate. GTP + H2O <=> Formamidopyrimidine nucleoside triphosphate (R00428, EC 3.5.4.16). Catalysed by GTP cyclohydrolase IA: Pu (106686179).
2) Formamidopyrimidine nucleoside triphosphate => 2,5-Diaminopyrimidine nucleoside triphosphate. Formamidopyrimidine nucleoside triphosphate + H2O <=> 2,5-Diaminopyrimidine nucleoside triphosphate + Formate (R05046, EC 3.5.4.16). Catalysed by GTP cyclohydrolase IA: Pu.
3) 2,5-Diaminopyrimidine nucleoside triphosphate <=> 2,5-Diamino-6-(5'-triphosphoryl-3',4'-trihydroxy-2'-oxopentyl)-amino-4-oxopyrimidine (R05048, EC 3.5.4.16). Catalysed by GTP cyclohydrolase IA: Pu.
4) 2,5-Diamino-6-(5'-triphosphoryl-3',4'-trihydroxy-2'-oxopentyl)-amino-4-oxopyrimidine => 7,8-Dihydroneopterin 3'-triphosphate. 7,8-Dihydroneopterin 3'-triphosphate + H2O <=> 2,5-Diamino-6-(5'-triphosphoryl-3',4'-trihydroxy-2'-oxopentyl)-amino-4-oxopyrimidine (R04639, EC 3.5.4.16). Catalysed by GTP cyclohydrolase IA: Pu.
5) 7,8-Dihydroneopterin 3'-triphosphate => 6-Pyruvoyltetrahydropterin. 7,8-Dihydroneopterin 3'-triphosphate <=> 6-Pyruvoyltetrahydropterin + Triphosphate (R04286, EC 4.2.3.12). Catalysed by 6-pyruvoyltetrahydropterin/6-carboxytetrahydropterin synthase: purple (106682056).
6) 6-Pyruvoyltetrahydropterin => Tetrahydrobiopterin. Tetrahydrobiopterin + 2 NADP+ <=> 6-Pyruvoyltetrahydropterin + 2 NADPH + 2 H+ (R08208, EC 1.1.1.153). Catalysed by sepiapterin reductase: 106686252.

[Molybdenum cofactor biosynthesis, GTP => molybdenum cofactor (module M00880, complete in this genome)]
1) GTP => (8S)-3',8-Cyclo-7,8-dihydroguanosine 5'-triphosphate. GTP + S-Adenosyl-L-methionine + Reduced acceptor <=> (8S)-3',8-Cyclo-7,8-dihydroguanosine 5'-triphosphate + 5'-Deoxyadenosine + L-Methionine + Acceptor (R09394, EC 4.1.99.22). Catalysed by GTP 3',8-cyclase / cyclic pyranopterin monophosphate synthase: Mocs1 (106684520).
2) (8S)-3',8-Cyclo-7,8-dihydroguanosine 5'-triphosphate => Precursor Z. (8S)-3',8-Cyclo-7,8-dihydroguanosine 5'-triphosphate + H2O <=> Precursor Z + Diphosphate (R11372, EC 4.6.1.17). Catalysed by GTP 3',8-cyclase / cyclic pyranopterin monophosphate synthase: Mocs1.
3) Precursor Z => Molybdopterin. Precursor Z + 2 Thiocarboxy-[sulfur-carrier protein] <=> Molybdopterin + 2 Sulfur-carrier protein (R09395, EC 2.8.1.12). Catalysed by molybdopterin synthase catalytic subunit: Mocs2B (106689605).
4) Molybdopterin => Adenylated molybdopterin. ATP + Molybdopterin <=> Diphosphate + Adenylated molybdopterin (R09726, EC 2.7.7.75). Catalysed by gephyrin: cin (106687327).
5) Adenylated molybdopterin => Molybdoenzyme molybdenum cofactor. Adenylated molybdopterin + Molybdate <=> Molybdoenzyme molybdenum cofactor + AMP + H2O (R09735, EC 2.10.1.1). Catalysed by gephyrin: cin.

[Tetrahydrofolate biosynthesis, GTP => THF (module M00126, partly present)]
1) GTP => Formamidopyrimidine nucleoside triphosphate. Reaction R00428 (Pu), as in step 1 of module M00842.
2) Formamidopyrimidine nucleoside triphosphate => 2,5-Diaminopyrimidine nucleoside triphosphate. Reaction R05046 (Pu), as in step 2 of module M00842.
3) 2,5-Diaminopyrimidine nucleoside triphosphate => 2,5-Diamino-6-(5'-triphosphoryl-3',4'-trihydroxy-2'-oxopentyl)-amino-4-oxopyrimidine. Reaction R05048 (Pu), as in step 3 of module M00842.
4) 2,5-Diamino-6-(5'-triphosphoryl-3',4'-trihydroxy-2'-oxopentyl)-amino-4-oxopyrimidine => 7,8-Dihydroneopterin 3'-triphosphate. Reaction R04639 (Pu), as in step 4 of module M00842.
5) 7,8-Dihydroneopterin 3'-triphosphate => Dihydroneopterin phosphate. Reaction R04638. No gene is listed for this step.
6) Dihydroneopterin phosphate => 7,8-Dihydroneopterin. Reaction R04621. No gene is listed for this step.
* Alternative to steps 5-6: 7,8-Dihydroneopterin 3'-triphosphate => 7,8-Dihydroneopterin. 7,8-Dihydroneopterin 3'-triphosphate + 3 H2O <=> 7,8-Dihydroneopterin + 3 Orthophosphate (R04620, EC 3.1.3.1). Catalysed by alkaline phosphatase: 106678605, 106679179, 106679183, 106679188, 106679189, 106679190, 106679195, 106687000, 106689484.
7) 7,8-Dihydroneopterin => 6-(Hydroxymethyl)-7,8-dihydropterin. Reaction R03504. No gene is listed for this step.
8) 6-(Hydroxymethyl)-7,8-dihydropterin => 6-Hydroxymethyl-7,8-dihydropterin diphosphate. Reaction R03503. No gene is listed for this step.
9) From the product of step 7: 6-(Hydroxymethyl)-7,8-dihydropterin => Dihydropteroate. Reaction R03066. No gene is listed for this step.
10) From the product of step 8: 6-Hydroxymethyl-7,8-dihydropterin diphosphate => Dihydropteroate. Reaction R03067. No gene is listed for this step.
11) Dihydropteroate => Dihydrofolate. ATP + Dihydropteroate + L-Glutamate <=> ADP + Orthophosphate + Dihydrofolate (R02237, EC 6.3.2.17). Catalysed by folylpolyglutamate synthase: Fpgs1 (106685871).
12) Dihydrofolate <=> Tetrahydrofolate. Tetrahydrofolate + NAD+ <=> Dihydrofolate + NADH + H+ (R00936, EC 1.5.1.3). Catalysed by dihydrofolate reductase: 106680976, Dhfr (106690423). Alternatively: Tetrahydrofolate + NADP+ <=> Dihydrofolate + NADPH + H+ (R00939, EC 1.5.1.3). Catalysed by dihydrofolate reductase: 106680976, Dhfr.

[Further reactions]
* 7,8-Dihydroneopterin 3'-triphosphate => 6-Carboxy-5,6,7,8-tetrahydropterin. 7,8-Dihydroneopterin 3'-triphosphate + H2O <=> 6-Carboxy-5,6,7,8-tetrahydropterin + Acetaldehyde + Triphosphate (R09959, EC 4.1.2.50). Catalysed by 6-pyruvoyltetrahydropterin/6-carboxytetrahydropterin synthase: purple.
* Dihydrofolate <=> Folate. Dihydrofolate + NAD+ <=> Folate + NADH + H+ (R02235, EC 1.5.1.3). Catalysed by dihydrofolate reductase: 106680976, Dhfr.
* Folate => Tetrahydrofolate. Tetrahydrofolate + 2 NAD+ <=> Folate + 2 NADH + 2 H+ (R00937, EC 1.5.1.3). Catalysed by dihydrofolate reductase: 106680976, Dhfr.
* Tetrahydrofolate <=> THF-L-glutamate. ATP + Tetrahydrofolate + L-Glutamate <=> ADP + Orthophosphate + THF-L-glutamate (R00942, EC 6.3.2.17). Catalysed by folylpolyglutamate synthase: Fpgs1.
* Folate => Tetrahydrofolate. Tetrahydrofolate + 2 NADP+ <=> Folate + 2 NADPH + 2 H+ (R00940, EC 1.5.1.3). Catalysed by dihydrofolate reductase: 106680976, Dhfr.
* Dihydrofolate <=> Folate. Dihydrofolate + NADP+ <=> Folate + NADPH + H+ (R02236, EC 1.5.1.3). Catalysed by dihydrofolate reductase: 106680976, Dhfr.
* 6-Pyruvoyltetrahydropterin => 6-Lactoyl-5,6,7,8-tetrahydropterin. 6-Lactoyl-5,6,7,8-tetrahydropterin + NADP+ <=> 6-Pyruvoyltetrahydropterin + NADPH + H+ (R04285, EC 1.1.1.184). Catalysed by carbonyl reductase 1: 106680528, 112211639.
* 6-Lactoyl-5,6,7,8-tetrahydropterin => Tetrahydrobiopterin. Tetrahydrobiopterin + NADP+ <=> 6-Lactoyl-5,6,7,8-tetrahydropterin + NADPH + H+ (R01813, EC 1.1.1.153). Catalysed by sepiapterin reductase: 106686252.
* Tetrahydrobiopterin => 4a-Hydroxytetrahydrobiopterin. L-Phenylalanine + Tetrahydrobiopterin + Oxygen <=> L-Tyrosine + 4a-Hydroxytetrahydrobiopterin (R07211, EC 1.14.16.1). Catalysed by phenylalanine-4-hydroxylase: Hn (106689313).
* 4a-Hydroxytetrahydrobiopterin => Dihydrobiopterin. 4a-Hydroxytetrahydrobiopterin <=> Dihydrobiopterin + H2O (R04734, EC 4.2.1.96). Catalysed by 4a-hydroxytetrahydrobiopterin dehydratase: Pcd (106691666).
* Tetrahydrobiopterin => 4a-Hydroxytetrahydrobiopterin. L-Tyrosine + Tetrahydrobiopterin + Oxygen <=> 3,4-Dihydroxy-L-phenylalanine + 4a-Hydroxytetrahydrobiopterin (R07212, EC 1.14.16.2). Catalysed by tyrosine 3-monooxygenase: ple (106690021).
* Tetrahydrobiopterin => 4a-Hydroxytetrahydrobiopterin. L-Tryptophan + Tetrahydrobiopterin + Oxygen <=> 5-Hydroxy-L-tryptophan + 4a-Hydroxytetrahydrobiopterin (R07213, EC 1.14.16.4). Catalysed by tryptophan 5-monooxygenase: Trhn (106682080).
* 7,8-Dihydrobiopterin => Tetrahydrobiopterin. Tetrahydrobiopterin + NADP+ <=> 7,8-Dihydrobiopterin + NADPH + H+ (R11765, EC 1.5.1.3). Catalysed by dihydrofolate reductase: 106680976, Dhfr.
* Sepiapterin => 7,8-Dihydrobiopterin. 7,8-Dihydrobiopterin + NADP+ <=> Sepiapterin + NADPH + H+ (R02975, EC 1.1.1.153, 1.1.1.184). Catalysed by sepiapterin reductase: 106686252; carbonyl reductase 1: 106680528, 112211639.
* 6-Pyruvoyltetrahydropterin => 6-(1'-Hydroxy-2'-oxopropyl)-tetrahydropterin. 6-(1'-Hydroxy-2'-oxopropyl)-tetrahydropterin + NADP+ <=> 6-Pyruvoyltetrahydropterin + NADPH + H+ (R11763, EC 1.1.1.153). Catalysed by sepiapterin reductase: 106686252.
* Molybdoenzyme molybdenum cofactor => Thio-molybdenum cofactor. Molybdoenzyme molybdenum cofactor + L-Cysteine + Reduced acceptor + H+ <=> Thio-molybdenum cofactor + L-Alanine + H2O + Acceptor (R11583, EC 2.8.1.9). Catalysed by molybdenum cofactor sulfurtransferase: mal (106684658).
* THF-polyglutamate <=> THF-polyglutamate. ATP + THF-polyglutamate(n) + L-Glutamate <=> ADP + Orthophosphate + THF-polyglutamate(n+1) (R04241, EC 6.3.2.17). Catalysed by folylpolyglutamate synthase: Fpgs1.
* THF-polyglutamate => Tetrahydrofolate. THF-polyglutamate + (n-1) H2O <=> Tetrahydrofolate + (n-1) L-Glutamate (R04242, EC 3.4.19.9). Catalysed by gamma-glutamyl hydrolase: 106688705.

[Modules complete in this genome]
* Tetrahydrobiopterin biosynthesis, GTP => BH4 (M00842)
* Molybdenum cofactor biosynthesis, GTP => molybdenum cofactor (M00880)
